Pathway: Folate biosynthesis - Erysipelothrix sp. HDW6C
KEGG pathway erd00790
Organism: Erysipelothrix sp. HDW6C (Prokaryotes > Bacteria > other Bacillota > Erysipelothrix)
The steps and any description are KEGG's general ones. This genome's genes are matched to them by orthology.
Class: Metabolism > Metabolism of cofactors and vitamins

[Reactions]
  Dihydropteroate => Dihydrofolate. ATP + Dihydropteroate + L-Glutamate <=> ADP + Orthophosphate + Dihydrofolate (R02237, EC 6.3.2.12, 6.3.2.17). Catalysed by dihydrofolate synthase / folylpolyglutamate synthase: G7062_00495.
  Dihydrofolate <=> Tetrahydrofolate. Tetrahydrofolate + NAD+ <=> Dihydrofolate + NADH + H+ (R00936, EC 1.5.1.3). Catalysed by dihydrofolate reductase: G7062_07750.
  Dihydrofolate <=> Tetrahydrofolate. Tetrahydrofolate + NADP+ <=> Dihydrofolate + NADPH + H+ (R00939, EC 1.5.1.3). Catalysed by dihydrofolate reductase: G7062_07750.
  Dihydrofolate <=> Folate. Dihydrofolate + NAD+ <=> Folate + NADH + H+ (R02235, EC 1.5.1.3). Catalysed by dihydrofolate reductase: G7062_07750.
  Folate => Tetrahydrofolate. Tetrahydrofolate + 2 NAD+ <=> Folate + 2 NADH + 2 H+ (R00937, EC 1.5.1.3). Catalysed by dihydrofolate reductase: G7062_07750.
  Tetrahydrofolate <=> THF-L-glutamate. ATP + Tetrahydrofolate + L-Glutamate <=> ADP + Orthophosphate + THF-L-glutamate (R00942, EC 6.3.2.17). Catalysed by dihydrofolate synthase / folylpolyglutamate synthase: G7062_00495.
  Folate => Tetrahydrofolate. Tetrahydrofolate + 2 NADP+ <=> Folate + 2 NADPH + 2 H+ (R00940, EC 1.5.1.3). Catalysed by dihydrofolate reductase: G7062_07750.
  Dihydrofolate <=> Folate. Dihydrofolate + NADP+ <=> Folate + NADPH + H+ (R02236, EC 1.5.1.3). Catalysed by dihydrofolate reductase: G7062_07750.
  7,8-Dihydrobiopterin => Tetrahydrobiopterin. Tetrahydrobiopterin + NADP+ <=> 7,8-Dihydrobiopterin + NADPH + H+ (R11765, EC 1.5.1.3). Catalysed by dihydrofolate reductase: G7062_07750.
  THF-polyglutamate <=> THF-polyglutamate. ATP + THF-polyglutamate(n) + L-Glutamate <=> ADP + Orthophosphate + THF-polyglutamate(n+1) (R04241, EC 6.3.2.17). Catalysed by dihydrofolate synthase / folylpolyglutamate synthase: G7062_00495.
